Regulon: LOC107405366 targets
Species: Ziziphus jujuba
Database: PlantRegMap
Method: promoter motif matches that lie in conserved elements or pass the FunTFBS conservation filter

Targets with a functional binding site (FunTFBS) (10):
LOC107403344, LOC107404337, LOC107404745, LOC107412540, LOC107416349, LOC107422867, LOC107428258, LOC107430540, LOC107431676, LOC107433222

Targets with a motif in a conserved element (53):
LOC107419825, LOC107434552, LOC107406802, LOC107416931, LOC107433661, LOC107423240, LOC107434240, LOC107423282, LOC107422659, LOC107414959, LOC107419388, LOC107424282, LOC107423064, LOC107416941, LOC107413482, LOC107420239, LOC107413722, LOC107416950, LOC107418518, LOC107416891, LOC107435215, LOC107428274, LOC107418945, LOC107429882, LOC107432421,
LOC107435826, LOC107413800, LOC107416959, LOC107416910, LOC107432005, LOC107423166, LOC107426767, LOC107435641, LOC107411362, LOC107416901, LOC107405918, LOC107425459, LOC107415460, LOC107427419, LOC107420551, LOC107416970, LOC107423204, LOC107430738, LOC107430706, LOC107416989, LOC107416920, LOC107416881, LOC107435217, LOC107419742, LOC107416508,
LOC107425241, LOC107412606, LOC107416701
